# Photosynthesis > photophosphorylation > photosystem II > photosynthetic acclimation > regulatory phosphorylation > phosphatase (PBCP)

Organism: Olea europaea
Source: MapMan bin assignment (PLAZA 5.0)

Genes assigned to this bin (1):
- Oeu027587.1

Identifier: 1.1.1.5.1.4
Parent bin: Photosynthesis > photophosphorylation > photosystem II > photosynthetic acclimation > regulatory phosphorylation
